L-phenylalanine biosynthesis in Thermoactinomyces daqus

Class: Amino-acid biosynthesis. Proteins placed by automatic annotation (unreviewed entries).

Sub-pathway: phenylpyruvate from prephenate
Step 1 of 1: prephenate dehydratase (EC 4.2.1.51). Genes: pheA (H1164_00410, A0A7W1X7H2)
  prephenate + H(+) = 3-phenylpyruvate + CO2 + H2O [RHEA:21648]
